Glycerolipid metabolism in Flavobacterium frigidarium
Subsystem of Flavobacterium_frigidarium_S25_bc21__testmultiplegenomes.RAST.fbamodel (TheMEMOLab/SalmonMicrobialGenomeAtlas_SMGA), a genome-scale metabolic model of Flavobacterium frigidarium. It holds 3 reactions and 4 genes.
The model file names no subsystems; reactions are grouped by the subsystem or pathway that their identifiers have in BiGG, VMH, KEGG or MetaCyc, so a group may be only a fragment of its pathway.

reaction | equation | compartment | EC | gene rule | PMID
rxn00615_c0: ATP:glycerol 3-phosphotransferase | ATP + Glycerol -> ADP + H+ + Glycerol-3-phosphate | cytosol_0 | 2.7.1.30 | Flavobacterium_frigidarium_S25_bc21__testmultiplegenomes.RAST.CDS.2319 | -
rxn00763_c0: Glycerol:NAD+ oxidoreductase | NAD + Glycerol <-> NADH + H+ + D-Glyceraldehyde | cytosol_0 | 1.1.1.-, 1.1.1.1, 1.1.1.21 | Flavobacterium_frigidarium_S25_bc21__testmultiplegenomes.RAST.CDS.1263 | -
rxn01286_c0: D-Glyceraldehyde:NAD+ oxidoreductase | H2O + NAD + D-Glyceraldehyde -> NADH + 2 H+ + Glycerate | cytosol_0 | 1.2.1.3 | Flavobacterium_frigidarium_S25_bc21__testmultiplegenomes.RAST.CDS.541 or Flavobacterium_frigidarium_S25_bc21__testmultiplegenomes.RAST.CDS.1959 | -